Disease: inflammatory bowel disease 29
Species: Mus musculus
Database: Rat Genome Database disease ontology annotations
Description: An inflammatory bowel disease that has material basis in heterozygous mutation in the INAVA gene on chromosome 1q32.1.
Identifier: DOID:0112155
Synonyms: IBD29
Parent terms: is a inflammatory bowel disease; is a autosomal dominant disease
Evidence codes: ISO sequence orthology

Genes annotated directly (1):
- Inava (innate immunity activator): ISO from OMIM; ISO from ClinVar PMID:21983784
